# Nucleotide metabolism > pyrimidines > de novo biosynthesis > dihydroorotase

Organism: Oryza sativa Kitaake
Source: MapMan bin assignment (PLAZA 5.0)

Genes assigned to this bin (1):
- OsKitaake01g323200

Identifier: 6.2.1.3
Parent bin: Nucleotide metabolism > pyrimidines > de novo biosynthesis
